IMP biosynthesis via de novo pathway in Arthrobacter cupressi

Class: Purine metabolism. Proteins placed by automatic annotation (unreviewed entries).

Sub-pathway: IMP from 5-formamido-1-(5-phospho-D-ribosyl)imidazole-4-carboxamide
Step 1 of 1: IMP cyclohydrolase (EC 3.5.4.10); phosphoribosylaminoimidazolecarboxamide formyltransferase (EC 2.1.2.3). Genes: purH (SAMN05216555_101247, A0A1G8IHR8)
  IMP + H2O = 5-formamido-1-(5-phospho-D-ribosyl)imidazole-4-carboxamide [RHEA:18445]
  (6R)-10-formyltetrahydrofolate + 5-amino-1-(5-phospho-beta-D-ribosyl)imidazole-4-carboxamide = 5-formamido-1-(5-phospho-D-ribosyl)imidazole-4-carboxamide + (6S)-5,6,7,8-tetrahydrofolate [RHEA:22192]

Sub-pathway: N(1)-(5-phospho-D-ribosyl)glycinamide from 5-phospho-alpha-D-ribose 1-diphosphate
Step 1 of 2: amidophosphoribosyltransferase (EC 2.4.2.14). Genes: purF (SAMN05216555_10249, A0A1G8JVL1)
  5-phospho-beta-D-ribosylamine + L-glutamate + diphosphate = 5-phospho-alpha-D-ribose 1-diphosphate + L-glutamine + H2O [RHEA:14905]
Step 2 of 2: phosphoribosylamine--glycine ligase (EC 6.3.4.13). Genes: purD (SAMN05216555_102187, A0A1G8KAW4)
  5-phospho-beta-D-ribosylamine + glycine + ATP = N(1)-(5-phospho-beta-D-ribosyl)glycinamide + ADP + phosphate + H(+) [RHEA:17453]

Sub-pathway: N(2)-formyl-N(1)-(5-phospho-D-ribosyl)glycinamide from N(1)-(5-phospho-D-ribosyl)glycinamide (10-formyl THF route)
Step 1 of 1: phosphoribosylglycinamide formyltransferase 1 (EC 2.1.2.2). Genes: purN (SAMN05216555_101242, A0A1G8IHZ7)
  N(1)-(5-phospho-beta-D-ribosyl)glycinamide + (6R)-10-formyltetrahydrofolate = N(2)-formyl-N(1)-(5-phospho-beta-D-ribosyl)glycinamide + (6S)-5,6,7,8-tetrahydrofolate + H(+) [RHEA:15053]

Sub-pathway: 5-amino-1-(5-phospho-D-ribosyl)imidazole from N(2)-formyl-N(1)-(5-phospho-D-ribosyl)glycinamide
Step 1 of 2: phosphoribosylformylglycinamidine synthase (EC 6.3.5.3). Genes: purS (SAMN05216555_11551, A0A1G8VYQ2), purL (SAMN05216555_11553, A0A1G8VZT7)
  N(2)-formyl-N(1)-(5-phospho-beta-D-ribosyl)glycinamide + L-glutamine + ATP + H2O = 2-formamido-N(1)-(5-O-phospho-beta-D-ribosyl)acetamidine + L-glutamate + ADP + phosphate + H(+) [RHEA:17129]
Step 1 of 2: phosphoribosylformylglycinamidine synthase (EC 6.3.5.3); glutaminase (EC 3.5.1.2). Genes: purQ (SAMN05216555_11552, A0A1G8VZR2)
  N(2)-formyl-N(1)-(5-phospho-beta-D-ribosyl)glycinamide + L-glutamine + ATP + H2O = 2-formamido-N(1)-(5-O-phospho-beta-D-ribosyl)acetamidine + L-glutamate + ADP + phosphate + H(+) [RHEA:17129]
  L-glutamine + H2O = L-glutamate + NH4(+) [RHEA:15889]
Step 2 of 2: phosphoribosylformylglycinamidine cyclo-ligase (EC 6.3.3.1). Genes: purM (SAMN05216555_10248, A0A1G8JVX7)
  2-formamido-N(1)-(5-O-phospho-beta-D-ribosyl)acetamidine + ATP = 5-amino-1-(5-phospho-beta-D-ribosyl)imidazole + ADP + phosphate + H(+) [RHEA:23032]

Sub-pathway: 5-amino-1-(5-phospho-D-ribosyl)imidazole-4-carboxylate from 5-amino-1-(5-phospho-D-ribosyl)imidazole (N5-CAIR route)
Step 1 of 2: 5-(carboxyamino)imidazole ribonucleotide synthase (EC 6.3.4.18). Genes: purK (SAMN05216555_101351, A0A1G8ITI1)
  5-amino-1-(5-phospho-beta-D-ribosyl)imidazole + hydrogencarbonate + ATP = 5-carboxyamino-1-(5-phospho-D-ribosyl)imidazole + ADP + phosphate + 2 H(+) [RHEA:19317]
Step 2 of 2: 5-(carboxyamino)imidazole ribonucleotide mutase (EC 5.4.99.18). Genes: purE (SAMN05216555_101350, A0A1G8ITJ0)
  5-carboxyamino-1-(5-phospho-D-ribosyl)imidazole + H(+) = 5-amino-1-(5-phospho-D-ribosyl)imidazole-4-carboxylate [RHEA:13193]

Sub-pathway: 5-amino-1-(5-phospho-D-ribosyl)imidazole-4-carboxamide from 5-amino-1-(5-phospho-D-ribosyl)imidazole-4-carboxylate
Step 1 of 2: phosphoribosylaminoimidazolesuccinocarboxamide synthase (EC 6.3.2.6). Genes: purC (SAMN05216555_102188, A0A1G8KAY6)
  5-amino-1-(5-phospho-D-ribosyl)imidazole-4-carboxylate + L-aspartate + ATP = (2S)-2-[5-amino-1-(5-phospho-beta-D-ribosyl)imidazole-4-carboxamido]succinate + ADP + phosphate + 2 H(+) [RHEA:22628]
Step 2 of 2: adenylosuccinate lyase (EC 4.3.2.2). Genes: SAMN05216555_107115 (A0A1G8R6W9)
  (2S)-2-[5-amino-1-(5-phospho-beta-D-ribosyl)imidazole-4-carboxamido]succinate = 5-amino-1-(5-phospho-beta-D-ribosyl)imidazole-4-carboxamide + fumarate [RHEA:23920]
  N(6)-(1,2-dicarboxyethyl)-AMP = fumarate + AMP [RHEA:16853]

Sub-pathway: formate from 10-formyl-5,6,7,8-tetrahydrofolate
Step 1 of 1: formyltetrahydrofolate deformylase (EC 3.5.1.10). Genes: purU (SAMN05216555_101130, A0A1G8I5A6), purU (SAMN05216555_101145, A0A1G8I6N1), purU (SAMN05216555_101269, A0A1G8IJI2)
  (6R)-10-formyltetrahydrofolate + H2O = (6S)-5,6,7,8-tetrahydrofolate + formate + H(+) [RHEA:19833]
